Organism: Allonocardiopsis opalescens. Proteins placed by automatic annotation (unreviewed entries).

Sub-pathway: (S)-tetrahydrodipicolinate from L-aspartate
Step 1 of 4: aspartate kinase (EC 2.7.2.4). Genes: CLV72_103105 (A0A2T0Q6Q1)
  L-aspartate + ATP = 4-phospho-L-aspartate + ADP [RHEA:23776]
Step 2 of 4: aspartate-semialdehyde dehydrogenase (EC 1.2.1.11). Genes: asd (CLV72_103104, A0A2T0Q6Q2)
  L-aspartate 4-semialdehyde + phosphate + NADP(+) = 4-phospho-L-aspartate + NADPH + H(+) [RHEA:24284]
Step 3 of 4: 4-hydroxy-tetrahydrodipicolinate synthase (EC 4.3.3.7). Genes: dapA (CLV72_1011228, A0A2T0QFE0)
  L-aspartate 4-semialdehyde + pyruvate = (2S,4S)-4-hydroxy-2,3,4,5-tetrahydrodipicolinate + H2O + H(+) [RHEA:34171]
Step 4 of 4: 4-hydroxy-tetrahydrodipicolinate reductase (EC 1.17.1.8). Genes: dapB (CLV72_1011221, A0A2T0QFC2)
  (S)-2,3,4,5-tetrahydrodipicolinate + NADP(+) + H2O = (2S,4S)-4-hydroxy-2,3,4,5-tetrahydrodipicolinate + NADPH + H(+) [RHEA:35331]
  (S)-2,3,4,5-tetrahydrodipicolinate + NAD(+) + H2O = (2S,4S)-4-hydroxy-2,3,4,5-tetrahydrodipicolinate + NADH + H(+) [RHEA:35323]

Sub-pathway: LL-2,6-diaminopimelate from (S)-tetrahydrodipicolinate (succinylase route)
Step 1 of 3: 2,3,4,5-tetrahydropyridine-2,6-dicarboxylate N-succinyltransferase (EC 2.3.1.117). Genes: dapD (CLV72_11054, A0A2T0PTS1)
  (S)-2,3,4,5-tetrahydrodipicolinate + succinyl-CoA + H2O = (S)-2-succinylamino-6-oxoheptanedioate + CoA [RHEA:17325]

Sub-pathway: DL-2,6-diaminopimelate from LL-2,6-diaminopimelate
Step 1 of 1: diaminopimelate epimerase (EC 5.1.1.7). Genes: dapF (CLV72_1011267, A0A2T0QFF5)
  (2S,6S)-2,6-diaminopimelate = meso-2,6-diaminopimelate [RHEA:15393]

Sub-pathway: L-lysine from DL-2,6-diaminopimelate
Step 1 of 1: diaminopimelate decarboxylase (EC 4.1.1.20). Genes: lysA (CLV72_101369, A0A2T0QD42)
  meso-2,6-diaminopimelate + H(+) = L-lysine + CO2 [RHEA:15101]

Pathway: L-lysine biosynthesis via DAP pathway (amino-acid biosynthesis) in Allonocardiopsis opalescens.
